# Kaposi sarcoma-associated herpesvirus infection - Ochotona curzoniae (black-lipped pika)
KEGG pathway ocz05167
Organism: Ochotona curzoniae (black-lipped pika) (Eukaryotes > Animals > Mammals > Lagomorpha)
Derived from the reference map by orthology, which does not show that the pathway is active here.
Class: Human Diseases > Infectious disease: viral

Kaposi sarcoma-associated herpesvirus (KSHV), also known as human herpesvirus 8 (HHV-8), is the most recently identified human tumor virus, and is associated with the pathogenesis of Kaposi's sarcoma (KS), primary effusion lymphoma (PEL), and Multicentric Castleman's disease (MCD). Like all other herpesviruses, KSHV displays two modes of life cycle, latency and lytic replication, which are characterized by the patterns of viral gene expression. Genes expressed in latency (LANA, v-cyclin, v-FLIP, Kaposins A, B and C and viral miRNAs) are mainly thought to facilitate the establishment of life long latency in its host and survival against the host innate, and adaptive immune surveillance mechanisms. Among the viral proteins shown to be expressed during lytic replication are potent signaling molecules such as vGPCR, vIL6, vIRFs, vCCLs, K1 and K15, which have been implicated experimentally in the angiogenic and inflammatory phenotype observed in KS lesions. Several of these latent viral and lytic proteins are known to transform host cells, linking KSHV with the development of severe human malignancies.

Interactions and regulation (reference wiring, genes placed by orthology)
  TLR3 activates TICAM1.
  TICAM1 activates TRAF3.
  TRAF3 activates TBK1.
  TBK1 activates IRF7 and IRF3 by phosphorylation.
  IRF7 indirectly activates IRF7 and the complex of IRF7 + IRF3.
  IRF7 induces expression of 121144969 [IFNA]/121144971 [IFNA].
  The complex of IRF7 + IRF3 activates CREBBP/EP300/121167857 [EP300].
  CREBBP/EP300/121167857 [EP300] induces expression of IFNB1.
  IRF3 indirectly activates IRF3.
  IRF3 activates CREBBP/EP300/121167857 [EP300].
  IFNB1/121144969 [IFNA]/121144971 [IFNA] activates 121156797 [IFNAR1]/121156798 [IFNAR1]/121156793 [IFNAR2].
  121156797 [IFNAR1]/121156798 [IFNAR1]/121156793 [IFNAR2] activates JAK1 and TYK2.
  JAK1 activates the complex of STAT2 + STAT1.
  The complex of STAT2 + STAT1 binds IRF9.
  IRF9 induces expression of IRF7 and EIF2AK2.
  TYK2 activates the complex of STAT2 + STAT1.
  FAS activates FADD.
  BID activates BAX and BAK1.
  BAK1 indirectly activates 121145814 [CYC]/121147741 [CYC].
  121145814 [CYC]/121147741 [CYC] indirectly activates BAX.
  121145814 [CYC]/121147741 [CYC] activates CASP9.
  CASP9 activates CASP3.
  MAPK14 group (MAPK14, MAPK13, MAPK12, MAPK11) binds MAP2K6 and MAPKAPK2.
  MAPKAPK2 inhibits ZFP36 by phosphorylation.
  ZFP36 indirectly activates IL6 and CSF2/121167508 [CSF2].
  MAP2K6 binds MAPKAPK2.
  MAPK14 group activates MAPKAPK2 by phosphorylation.
  TNFRSF1A activates 121167689 [TRADD].
  121167689 [TRADD] activates TRAF2.
  TRAF2 activates CHUK/IKBKB/IKBKG.
  CHUK/IKBKB/IKBKG phosphorylates NFKBIA.
  NFKB1/RELA dissociates from NFKBIA.
  The complex of ATG14 + PIK3C3 + BECN2/121166589 [BECN]/121169811 [BECN] activates MAP1LC3C/MAP1LC3A/MAP1LC3B.
  ATG3 activates MAP1LC3C/MAP1LC3A/MAP1LC3B.
  TP53 induces expression of CDKN1A.
  CDKN1A inhibits CDK4/CDK6.
  CDK4/CDK6 phosphorylates RB1.
  RB1 dissociates from E2F1/E2F2/E2F3.
  GNB1 group (GNB1, GNB2, GNB3, GNB4, GNB5, GNG2, GNG3, GNG4, GNG5, GNG7, GNG8, GNG10, GNG11, GNG12, GNG14, GNG13, GNGT1, GNGT2, 121162958 [GNG5]) activates PIK3CG/PIK3R6/PIK3R5 and HRAS/KRAS/NRAS.
  HRAS/KRAS/NRAS activates RAF1.
  RAF1 activates MAP2K1/MAP2K2 by phosphorylation.
  MAP2K1/MAP2K2 activates MAPK3/MAPK1 by phosphorylation.
  MAPK3/MAPK1 activates HIF1A and FOS/JUN by phosphorylation.
  HIF1A induces expression of VEGFA/121158611 [VEGFA] and FGF2.
  FOS/JUN induces expression of PDGFB, VEGFA/121158611 [VEGFA], ANGPT2 and FGF2.
  PIK3CG/PIK3R6/PIK3R5 indirectly activates PREX1.
  PREX1 activates RAC1.
  RAC1 indirectly activates MAPK9/MAPK10/MAPK8.
  MAPK9/MAPK10/MAPK8 activates NFKB1/RELA.
  NFKB1/RELA induces expression of IL6, CXCL8 and FGF2.
  SYK activates HRAS/KRAS/NRAS, PIK3CD group (PIK3CD, PIK3CA, PIK3CB, PIK3R1, PIK3R2, 121154758 [PIK3R1_2_3]) and PLCG2.
  PIK3CD group activates Phosphatidylinositol-3,4,5-trisphosphate.
  Phosphatidylinositol-3,4,5-trisphosphate activates AKT3/AKT1/AKT2.
  AKT3/AKT1/AKT2 indirectly activates MTOR.
  AKT3/AKT1/AKT2 activates CHUK/IKBKB/IKBKG by phosphorylation.
  NFKBIA dissociates from NFKB1/RELA.
  PLCG2 activates D-myo-Inositol 1,4,5-trisphosphate and Diacylglycerol.
  D-myo-Inositol 1,4,5-trisphosphate activates ITPR1/ITPR2.
  ITPR1/ITPR2 activates Calcium cation.
  Calcium cation activates CALML3 group (CALML3, CALML5, CALML4, CALM1, CALM3, CALM2).
  CALML3 group binds PPP3CA group (PPP3CA, PPP3CC, PPP3CB, PPP3R2, PPP3R1).
  PPP3CA group activates NFATC1 group (NFATC1, NFATC2, NFATC3, NFATC4) by dephosphorylation.
  NFATC1 group induces expression of RCAN1 and FGF2.
  PLCG1 activates D-myo-Inositol 1,4,5-trisphosphate and Diacylglycerol.
  MAP2K4/MAP2K7 activates MAPK9/MAPK10/MAPK8.
  MAPK9/MAPK10/MAPK8 activates FOS/JUN by phosphorylation.
  IL6ST activates JAK2.
  JAK2 activates 121166575 [STAT3]/121170050 [STAT3].
  GSK3B inhibits CTNNB1 by phosphorylation.
  CTNNB1 activates TCF7 group (TCF7, TCF7L2, LEF1, 121166356 [TCF7L2]).
  TCF7 group induces expression of JUN, CREB1, CCND1 and MYC.

Genes
  PIK3C3 (121159655): (RefSeq) phosphatidylinositol 3-kinase catalytic subunit type 3 isoform X1 [K00914; EC 2.7.1.137]
  PIK3CD (121161475): phosphatidylinositol 4,5-bisphosphate 3-kinase catalytic subunit delta isoform isoform X1 [K00922; EC 2.7.1.153]
  PIK3CA (121171187): phosphatidylinositol 4,5-bisphosphate 3-kinase catalytic subunit alpha isoform isoform X1 [K00922; EC 2.7.1.153]
  PIK3CB (121172364): phosphatidylinositol 4,5-bisphosphate 3-kinase catalytic subunit beta isoform [K00922; EC 2.7.1.153]
  PLCG1 (121157332): (RefSeq) 1-phosphatidylinositol 4,5-bisphosphate phosphodiesterase gamma-1 isoform X1 [K01116; EC 3.1.4.11]
  CDK4 (121158194): cyclin-dependent kinase 4 [K02089; EC 2.7.11.22]
  CDK6 (121145659): cyclin-dependent kinase 6 [K02091; EC 2.7.11.22]
  CTNNB1 (121165615): catenin beta 1 [K02105]
  BAX (121154854): apoptosis regulator BAX [K02159]
  CALML3 (121147970): (RefSeq) calmodulin-like protein 3 [K02183]
  CALML5 (121147978): (RefSeq) calmodulin-like protein 5 [K02183]
  CALML4 (121149239): (RefSeq) LOW QUALITY PROTEIN: calmodulin-like protein 4 [K02183]
  CALM1 (121152907): (RefSeq) calmodulin-1 isoform X1 [K02183]
  CALM3 (121154814): (RefSeq) calmodulin-3 [K02183]
  CALM2 (121164870): (RefSeq) calmodulin-2 [K02183]
  CASP3 (121146714): caspase 3 [K02187; EC 3.4.22.56]
  FADD (121150248): FAS-associated death domain protein [K02373]
  NFKB1 (121146973): nuclear factor NF-kappa-B p105 subunit [K02580]
  TCF7 (121150630): transcription factor 7 [K02620]
  121154758: phosphatidylinositol 3-kinase regulatory subunit gamma isoform X1 [K02649]
  PIK3R1 (121155633): phosphatidylinositol 3-kinase regulatory subunit alpha isoform X1 [K02649]
  PIK3R2 (121163290): phosphatidylinositol 3-kinase regulatory subunit beta [K02649]
  HRAS (121150013): GTPase HRas isoform X1 [K02833]
  121147248: ubiquitin-large subunit ribosomal protein L40e [K02927]
  UBA52 (121163416): ubiquitin-large subunit ribosomal protein L40e [K02927]
  121157683: ubiquitin-40S ribosomal protein S27a-like [K02977]
  RPS27A (121165035): (RefSeq) ubiquitin-40S ribosomal protein S27a [K02977]
  GSK3B (121171149): glycogen synthase kinase 3 beta [K03083; EC 2.7.11.26]
  TNFRSF1A (121155443): (RefSeq) tumor necrosis factor receptor superfamily member 1A [K03158]
  121167689: tumor necrosis factor receptor type 1-associated DEATH domain protein-like [K03171]
  TRAF2 (121144517): (RefSeq) TNF receptor-associated factor 2 isoform X1 [K03173; EC 2.3.2.27]
  TRAF3 (121152844): TNF receptor-associated factor 3 [K03174]
  C3 (121163258): (RefSeq) complement C3 [K03990]
  121165647: C-C chemokine receptor type 1-like [K04176]
  CCR3 (121165648): (RefSeq) C-C chemokine receptor type 3 [K04178]
  CCR4 (121145355): (RefSeq) C-C chemokine receptor type 4 [K04179]
  121165650: C-C chemokine receptor type 5-like isoform X1 [K04180]
  CCR8 (121165913): (RefSeq) C-C chemokine receptor type 8 [K04183]
  GNG12 (121155213): (RefSeq) guanine nucleotide-binding protein G(I)/G(S)/G(O) subunit gamma-12 [K04347]
  GNG14 (121163048): (RefSeq) putative guanine nucleotide-binding protein G(I)/G(S)/G(O) subunit gamma-14 [K04347]
  PPP3CA (121147031): serine/threonine-protein phosphatase 2B catalytic subunit [K04348; EC 3.1.3.16]
  PPP3CC (121150397): serine/threonine-protein phosphatase 2B catalytic subunit [K04348; EC 3.1.3.16]
  PPP3CB (121153410): serine/threonine-protein phosphatase 2B catalytic subunit [K04348; EC 3.1.3.16]
  RAF1 (121166118): RAF proto-oncogene serine/threonine-protein kinase isoform X1 [K04366; EC 2.7.11.1]
  MAP2K1 (121149359): mitogen-activated protein kinase kinase 1 [K04368; EC 2.7.12.2]
  MAP2K2 (121163235): mitogen-activated protein kinase kinase 2 [K04369; EC 2.7.12.2]
  MAPK3 (121151568): (RefSeq) mitogen-activated protein kinase 3 [K04371; EC 2.7.11.24]
  MAPK1 (121171962): (RefSeq) mitogen-activated protein kinase 1 isoform X1 [K04371; EC 2.7.11.24]
  MYC (121155864): myc proto-oncogene protein isoform X1 [K04377]
  FOS (121152957): (RefSeq) proto-oncogene c-Fos isoform X1 [K04379]
  FAS (121153305): (RefSeq) tumor necrosis factor receptor superfamily member 6 isoform X1 [K04390]
  RAC1 (121162778): (RefSeq) ras-related C3 botulinum toxin substrate 1 isoform X1 [K04392]
  CASP9 (121161516): caspase 9 [K04399; EC 3.4.22.62]
  MAP2K4 (121170465): mitogen-activated protein kinase kinase 4 [K04430; EC 2.7.12.2]
  MAP2K7 (121163121): mitogen-activated protein kinase kinase 7 [K04431; EC 2.7.12.2]
  MAP2K6 (121162521): mitogen-activated protein kinase kinase 6 [K04433; EC 2.7.12.2]
  MAPK9 (121145550): mitogen-activated protein kinase 8/9/10 (c-Jun N-terminal kinase) [K04440; EC 2.7.11.24]
  MAPK10 (121147366): mitogen-activated protein kinase 8/9/10 (c-Jun N-terminal kinase) [K04440; EC 2.7.11.24]
  MAPK8 (121149874): mitogen-activated protein kinase 8/9/10 (c-Jun N-terminal kinase) [K04440; EC 2.7.11.24]
  MAPK14 (121158520): p38 MAP kinase [K04441; EC 2.7.11.24]
  MAPK13 (121158521): p38 MAP kinase [K04441; EC 2.7.11.24]
  MAPK12 (121163917): p38 MAP kinase [K04441; EC 2.7.11.24]
  MAPK11 (121163930): p38 MAP kinase [K04441; EC 2.7.11.24]
  MAPKAPK2 (121159993): mitogen-activated protein kinase-activated protein kinase 2 [K04443; EC 2.7.11.1]
  NFATC1 (121159741): nuclear factor of activated T-cells, cytoplasmic 1 [K04446]
  JAK2 (121162070): tyrosine-protein kinase JAK2 [K04447; EC 2.7.10.2]
  JUN (121155248): transcription factor AP-1 [K04448]
  TP53 (121169772): tumor protein p53 [K04451]
  AKT3 (121148020): RAC-gamma serine/threonine-protein kinase [K04456; EC 2.7.11.1]
  AKT1 (121152823): RAC-alpha serine/threonine-protein kinase isoform X1 [K04456; EC 2.7.11.1]
  AKT2 (121153647): RAC-beta serine/threonine-protein kinase isoform X1 [K04456; EC 2.7.11.1]
  CHUK (121164243): inhibitor of nuclear factor kappa-B kinase subunit alpha [K04467; EC 2.7.11.10]
  TCF7L2 (121164137): transcription factor 7-like 2 [K04491]
  121166356: transcription factor 7-like 2 [K04491]
  LEF1 (121147532): lymphoid enhancer-binding factor 1 [K04492]
  CREBBP (121151715): E1A/CREB-binding protein [K04498; EC 2.3.1.48]
  EP300 (121160642): histone acetyltransferase p300 isoform X1 [K04498; EC 2.3.1.48]
  121167857: E1A/CREB-binding protein [K04498; EC 2.3.1.48]
  CCND1 (121150074): G1/S-specific cyclin-D1 isoform X1 [K04503]
  GNB1 (121161430): (RefSeq) guanine nucleotide-binding protein G(I)/G(S)/G(T) subunit beta-1 isoform X1 [K04536]
  GNB2 (121151479): (RefSeq) guanine nucleotide-binding protein G(I)/G(S)/G(T) subunit beta-2 isoform X1 [K04537]
  GNB4 (121171127): (RefSeq) guanine nucleotide-binding protein subunit beta-4 [K04538]
  GNB5 (121148589): (RefSeq) guanine nucleotide-binding protein subunit beta-5 [K04539]
  GNG3 (121157620): guanine nucleotide-binding protein G(I)/G(S)/G(O) subunit gamma-3 [K04540]
  GNG4 (121148008): guanine nucleotide-binding protein G(I)/G(S)/G(O) subunit gamma-4 [K04541]
  GNG5 (121161073): (RefSeq) guanine nucleotide-binding protein G(I)/G(S)/G(O) subunit gamma-5 [K04542]
  121162958: guanine nucleotide-binding protein G(I)/G(S)/G(O) subunit gamma-5-like [K04542]
  GNG7 (121163065): (RefSeq) guanine nucleotide-binding protein G(I)/G(S)/G(O) subunit gamma-7 [K04543]
  GNG8 (121155087): guanine nucleotide-binding protein G(I)/G(S)/G(O) subunit gamma-8 [K04544]
  GNG10 (121144627): guanine nucleotide-binding protein G(I)/G(S)/G(O) subunit gamma-10 [K04545]
  GNG11 (121145733): guanine nucleotide-binding protein G(I)/G(S)/G(O) subunit gamma-11 [K04546]
  GNG13 (121151798): guanine nucleotide-binding protein G(I)/G(S)/G(O) subunit gamma-13 [K04547]
  GNGT1 (121145732): guanine nucleotide-binding protein G(T) subunit gamma-T1 [K04548]
  GNGT2 (121170312): guanine nucleotide-binding protein G(I)/G(S)/G(O) subunit gamma-T2 [K04549]
  121166575: signal transducer and activator of transcription 3 [K04692]
  121170050: signal transducer and activator of transcription 3 [K04692]
  IRF9 (121148315): interferon regulatory factor 9 isoform X1 [K04693]
  BID (121152476): BH3 interacting domain death agonist [K04726]
  NFKBIA (121148989): (RefSeq) NF-kappa-B inhibitor alpha [K04734]
  RELA (121150118): transcription factor p65 [K04735]
  ITPR1 (121166067): inositol 1,4,5-triphosphate receptor type 1 [K04958]
  ITPR2 (121161141): inositol 1,4,5-triphosphate receptor type 2 [K04959]
  IL6ST (121154540): interleukin-6 receptor subunit beta isoform X1 [K05060]
  121156797: interferon receptor 1 [K05130]
  121156798: interferon receptor 1 [K05130]
  121156793: interferon receptor 2 [K05131]
  IFNGR1 (121146007): interferon gamma receptor 1 [K05132]
  TLR3 (121146623): (RefSeq) toll-like receptor 3 isoform X1 [K05401]
  IL6 (121145860): interleukin-6 [K05405]
  TBK1 (121157959): (RefSeq) serine/threonine-protein kinase TBK1 isoform X1 [K05410; EC 2.7.11.10]
  IRF3 (121154889): (RefSeq) interferon regulatory factor 3 [K05411]
  CD86 (121171387): (RefSeq) T-lymphocyte activation antigen CD86 isoform X1 [K05413]
  121144969: interferon alpha [K05414]
  121144971: interferon alpha [K05414]
  IFNB1 (121144972): interferon beta [K05415]
  CSF2 (121153744): granulocyte-macrophage colony-stimulating factor [K05427]
  121167508: granulocyte-macrophage colony-stimulating factor-like [K05427]
  VEGFA (121158383): vascular endothelial growth factor A [K05448]
  121158611: vascular endothelial growth factor A [K05448]
  ANGPT2 (121147076): angiopoietin 2 [K05466]
  SRC (121157350): (RefSeq) proto-oncogene tyrosine-protein kinase Src isoform X1 [K05704; EC 2.7.10.2]
  TICAM1 (121163251): toll-like receptor adapter molecule 1 [K05842]
  LYN (121151267): (RefSeq) tyrosine-protein kinase Lyn isoform X1 [K05854; EC 2.7.10.2]
  SYK (121172419): spleen tyrosine kinase [K05855; EC 2.7.10.2]
  PLCG2 (121157882): (RefSeq) 1-phosphatidylinositol 4,5-bisphosphate phosphodiesterase gamma-2 isoform X1 [K05859; EC 3.1.4.11]
  CREB1 (121159431): cyclic AMP-responsive element-binding protein 1 [K05870]
  PPP3R2 (121144908): serine/threonine-protein phosphatase 2B regulatory subunit [K06268]
  PPP3R1 (121164911): serine/threonine-protein phosphatase 2B regulatory subunit [K06268]
  ICAM1 (121160459): (RefSeq) intercellular adhesion molecule 1 isoform X1 [K06490]
  RB1 (121163698): retinoblastoma-associated protein [K06618]
  E2F3 (121147827): transcription factor E2F3 [K06620]
  CDKN1A (121158527): cyclin-dependent kinase inhibitor 1 [K06625]
  121156300: HLA class I histocompatibility antigen, alpha chain G-like [K06751]
  121156303: HLA class I histocompatibility antigen, alpha chain G-like [K06751]
  121156307: class I histocompatibility antigen, Gogo-B*0102 alpha chain-like isoform X1 [K06751]
  121156312: HLA class I histocompatibility antigen, alpha chain G-like [K06751]
  121159191: HLA class I histocompatibility antigen, B alpha chain-like [K06751]
  121160156: patr class I histocompatibility antigen, B-2 alpha chain-like [K06751]
  121160157: patr class I histocompatibility antigen, B-2 alpha chain-like [K06751]
  121160160: RLA class I histocompatibility antigen, alpha chain 11/11-like isoform X1 [K06751]
  121160161: patr class I histocompatibility antigen, B-2 alpha chain-like isoform X1 [K06751]
  121160163: H-2 class I histocompatibility antigen, Q9 alpha chain-like [K06751]
  121160170: class I histocompatibility antigen, Gogo-C*0203 alpha chain-like [K06751]
  121160171: HLA class I histocompatibility antigen, alpha chain G-like isoform X1 [K06751]
  121160176: HLA class I histocompatibility antigen, alpha chain G-like [K06751]
  121160372: H-2 class I histocompatibility antigen, Q10 alpha chain-like isoform X1 [K06751]
  121161174: patr class I histocompatibility antigen, A-2 alpha chain-like [K06751]
  121161175: HLA class I histocompatibility antigen, A alpha chain-like [K06751]
  121161227: patr class I histocompatibility antigen, A-2 alpha chain-like [K06751]
  121161953: H-2 class I histocompatibility antigen, Q10 alpha chain-like isoform X1 [K06751]
  121166790: HLA class I histocompatibility antigen, A alpha chain-like [K06751]
  121166792: HLA class I histocompatibility antigen, A alpha chain-like [K06751]
  121166794: patr class I histocompatibility antigen, alpha chain E-like [K06751]
  121166808: patr class I histocompatibility antigen, B-2 alpha chain-like isoform X1 [K06751]
  121166809: patr class I histocompatibility antigen, B-2 alpha chain-like isoform X1 [K06751]
  121166811: patr class I histocompatibility antigen, B-2 alpha chain-like [K06751]
  121166812: patr class I histocompatibility antigen, A-108 alpha chain-like [K06751]
  121166813: class I histocompatibility antigen, Gogo-B*0101 alpha chain-like isoform X1 [K06751]
  121166818: class I histocompatibility antigen, Gogo-C*0203 alpha chain-like [K06751]
  121167053: HLA class I histocompatibility antigen, B alpha chain-like [K06751]
  121167099: HLA class I histocompatibility antigen, B alpha chain-like isoform X1 [K06751]
  121167114: HLA class I histocompatibility antigen, alpha chain G-like isoform X1 [K06751]
  121167129: patr class I histocompatibility antigen, B-2 alpha chain-like [K06751]
  121167142: patr class I histocompatibility antigen, B-2 alpha chain-like [K06751]
  121167192: patr class I histocompatibility antigen, A-2 alpha chain-like isoform X1 [K06751]
  121167194: patr class I histocompatibility antigen, A-2 alpha chain-like isoform X1 [K06751]
  121167196: patr class I histocompatibility antigen, B-2 alpha chain-like isoform X1 [K06751]
  121167198: patr class I histocompatibility antigen, A-2 alpha chain-like [K06751]
  121167199: patr class I histocompatibility antigen, A-2 alpha chain-like isoform X1 [K06751]
  121167202: HLA class I histocompatibility antigen, A alpha chain-like [K06751]
  121167203: class I histocompatibility antigen, Gogo-C*0203 alpha chain-like isoform X1 [K06751]
  121167337: class I histocompatibility antigen, Gogo-B*0101 alpha chain-like [K06751]
  121167582: patr class I histocompatibility antigen, B-2 alpha chain-like isoform X1 [K06751]
  MTOR (121161492): serine/threonine-protein kinase mTOR [K07203; EC 2.7.11.1]
  IKBKB (121165528): inhibitor of nuclear factor kappa-B kinase subunit beta [K07209; EC 2.7.11.10]
  IKBKG (121152523): inhibitor of nuclear factor kappa-B kinase subunit gamma [K07210]
  GNB3 (121155582): (RefSeq) guanine nucleotide-binding protein G(I)/G(S)/G(T) subunit beta-3 isoform X1 [K07825]
  GNG2 (121149343): (RefSeq) guanine nucleotide-binding protein G(I)/G(S)/G(O) subunit gamma-2 [K07826]
  KRAS (121161136): (RefSeq) GTPase KRas isoform X1 [K07827]
  NRAS (121168598): (RefSeq) GTPase NRas [K07828]
  HIF1A (121153055): hypoxia-inducible factor 1 alpha [K08268]
  BECN2 (121148219): (RefSeq) beclin-2 [K08334]
  121166589: beclin-1 [K08334]
  121169811: beclin-1 isoform X1 [K08334]
  ATG3 (121156687): (RefSeq) ubiquitin-like-conjugating enzyme ATG3 [K08343]
  121145814: cytochrome c, somatic [K08738]
  121147741: cytochrome c-like [K08738]
  UBC (121160937): ubiquitin B/C [K08770]
  UBB (121170466): ubiquitin B/C [K08770]
  HCK (121157419): (RefSeq) tyrosine-protein kinase HCK [K08893; EC 2.7.10.2]
  E2F2 (121156023): transcription factor E2F2 [K09389]
  IRF7 (121150038): interferon regulatory factor 7 [K09447]
  CXCL8 (121147030): interleukin 8 [K10030]
  MAP1LC3C (121148075): (RefSeq) microtubule-associated proteins 1A/1B light chain 3C [K10435]
  MAP1LC3A (121157393): (RefSeq) microtubule-associated proteins 1A/1B light chain 3A [K10435]
  MAP1LC3B (121157855): (RefSeq) microtubule-associated proteins 1A/1B light chain 3B [K10435]
  JAK1 (121155224): tyrosine-protein kinase JAK1 [K11217; EC 2.7.10.2]
  TYK2 (121160465): non-receptor tyrosine-protein kinase TYK2 [K11219; EC 2.7.10.2]
  STAT1 (121150735): signal transducer and activator of transcription 1-alpha/beta isoform X1 [K11220]
  STAT2 (121158697): signal transducer and activator of transcription 2 isoform X1 [K11221]
  PTGS2 (121159914): prostaglandin-endoperoxide synthase 2 [K11987; EC 1.14.99.1]
  PREX1 (121157278): phosphatidylinositol-3,4,5-trisphosphate-dependent Rac exchanger 1 protein [K12365]
  BAK1 (121158492): Bcl-2 homologous antagonist/killer [K14021]
  ZFP36 (121153656): (RefSeq) mRNA decay activator protein ZFP36 [K15308]
  EIF2AK2 (121164811): (RefSeq) interferon-induced, double-stranded RNA-activated protein kinase [K16195; EC 2.7.11.1]
  NFATC2 (121157257): nuclear factor of activated T-cells, cytoplasmic 2 [K17332]
  NFATC3 (121157977): nuclear factor of activated T-cells, cytoplasmic 3 [K17333]
  NFATC4 (121148613): nuclear factor of activated T-cells, cytoplasmic 4 [K17334]
  PDGFB (121160477): platelet-derived growth factor subunit B [K17386]
  E2F1 (121157404): transcription factor E2F1 [K17454]
  ATG14 (121148737): (RefSeq) beclin 1-associated autophagy-related key regulator [K17889]
  RCAN1 (121156814): (RefSeq) calcipressin-1 isoform X1 [K17901]
  FGF2 (121147506): fibroblast growth factor 2 [K18497]
  PIK3CG (121171006): (RefSeq) phosphatidylinositol 4,5-bisphosphate 3-kinase catalytic subunit gamma isoform isoform X1 [K21289; EC 2.7.1.153]
  PIK3R6 (121169693): (RefSeq) phosphoinositide 3-kinase regulatory subunit 6 isoform X1 [K21290]
  PIK3R5 (121170348): (RefSeq) phosphoinositide 3-kinase regulatory subunit 5 isoform X1 [K21290]
  CD200R1 (121156683): cell surface glycoprotein CD200 receptor [K21668]
  121156928: cell surface glycoprotein CD200 receptor [K21668]
